Homologous recombination - Mammaliicoccus sciuri
KEGG pathway sscu03440
Organism: Mammaliicoccus sciuri (Prokaryotes > Bacteria > Bacilli > Mammaliicoccus)
Genes are placed on KEGG's reference pathway by orthology. The organism may not use every step.
Class: Genetic Information Processing > Replication and repair

## Genes
* recJ (CEP64_05085): single-stranded-DNA-specific exonuclease RecJ [K07462; EC 3.1.-.-]
* CEP64_02900: single-stranded DNA-binding protein [K03111]
* CEP64_12435: single-stranded DNA-binding protein [K03111]
* CEP64_12565: DNA replication and repair protein RecF [K03629]
* recO (CEP64_05425): DNA repair protein RecO [K03584]
* CEP64_12010: recombination protein RecR [K06187]
* recA (CEP64_07025): recombinase RecA [K03553]
* CEP64_04850: DNA polymerase I [K02335; EC 2.7.7.7]
* CEP64_05055: Holliday junction branch migration protein RuvA [K03550]
* CEP64_05060: Holliday junction branch migration DNA helicase RuvB [K03551; EC 5.6.2.4]
* CEP64_07385: ATP-dependent DNA helicase RecG [K03655; EC 5.6.2.4]
* CEP64_05170: ATP-dependent RecD-like DNA helicase [K03581; EC 3.1.11.5]
* CEP64_04785: DNA polymerase III subunit alpha [K02337; EC 2.7.7.7]
* polC (CEP64_07180): PolC-type DNA polymerase III [K03763; EC 2.7.7.7]
* CEP64_12530: DNA polymerase III subunit beta [K02338; EC 2.7.7.7]
* CEP64_12020: DNA polymerase III subunit gamma/tau [K02343; EC 2.7.7.7]
* CEP64_05320: DNA polymerase III subunit delta [K02340; EC 2.7.7.7]
* CEP64_11965: DNA polymerase III subunit delta' [K02341; EC 2.7.7.7]
* CEP64_03590: DNA polymerase III subunit epsilon [K02342; EC 2.7.7.7]
* CEP64_07490: primosomal protein N' [K04066; EC 5.6.2.4]
